EMBL GEMs Trichococcus palustris: genome-scale metabolic model of Trichococcus palustris
Built automatically with CarveMe from the RefSeq genome (Machado et al. 2018, PMID 30192979).

The model has 1214 reactions, 901 metabolites and 640 genes. Metabolites by compartment: cytosol 656, extracellular space 142, periplasm 103.
The model file names no subsystems; reactions are grouped by the subsystem or pathway that their identifiers have in BiGG, VMH, KEGG or MetaCyc, so a group may be only a fragment of its pathway.

Subsystems (reactions, genes):
- Exchange and demand reactions: 140, 0
- Cell Envelope Biosynthesis: 89, 30
- Glycerophospholipid metabolism: 87, 10
- Transport: 84, 98
- Cofactor and Prosthetic Group Biosynthesis: 80, 68
- Alternate Carbon Metabolism: 76, 68
- Nucleotide Salvage Pathway: 71, 40
- Transport, Inner Membrane: 70, 33
- Transport, Outer Membrane Porin: 49, 2
- Transport, extracellular: 29, 18
- Methionine Metabolism: 22, 15
- Glycolysis / Gluconeogenesis: 22, 32
- Inorganic Ion Transport and Metabolism: 21, 16
- Purine and Pyrimidine Biosynthesis: 20, 20
- Tyrosine, Tryptophan, and Phenylalanine Metabolism: 19, 23
- Arginine and proline metabolism: 16, 14
- Reactions with no subsystem: 15, 13
- Valine, leucine, and isoleucine metabolism: 14, 12
- Threonine and Lysine Metabolism: 14, 14
- Cysteine Metabolism: 11, 11
- Histidine metabolism: 11, 11
- Carbohydrates and related molecules: 11, 9
- Pyruvate metabolism: 10, 11
- Amino acids and related molecules: 10, 7
- Pentose phosphate pathway: 10, 19
- Folate Metabolism: 10, 7
- Glycine and Serine Metabolism: 9, 10
- Membrane Metabolism: 9, 0
- Citric Acid Cycle: 8, 9
- Nucleotides and nucleic acids: 8, 6
- Membrane Lipid Metabolism: 7, 6
- Alanine and Aspartate Metabolism: 7, 9
- Aromatic Compounds Degradation, B Ketoadipate pathway: 6, 3
- Galactose metabolism: 6, 4
- Vitamins and Cofactor Biosynthesis: 6, 3
- Methylglyoxal Metabolism: 6, 9
- Sterol Biosynthesis: 6, 3
- 4 hydroxyphenylacetate catabolism: 5, 1
- Transport, Outer Membrane: 5, 2
- Anaplerotic Reactions: 5, 7
- NAD Metabolism: 5, 4
- Nucleotide Metabolism: 4, 4
- Amino Acid Metabolism: 4, 5
- Nitrogen metabolism: 4, 4
- Oxidative Phosphorylation: 4, 6
- Pyrimidine metabolism: 4, 5
- Fatty Acid Metabolism: 4, 0
- TCA cycle: 3, 3
- Purine metabolism: 3, 2
- Starch and sucrose metabolism: 3, 4
- Butanoate metabolism: 3, 2
- Membrane bioenergetics: 3, 2
- Aromatic Compound degradation: 2, 0
- Other Amino Acid Metabolism: 2, 2
- Folate biosynthesis: 2, 1
- Riboflavin metabolism: 2, 2
- Polyprenyl Metabolism: 2, 1
- Fructose and mannose metabolism: 2, 3
- Glutamate metabolism: 2, 2
- Tyrosine metabolism: 2, 1
- Central Metabolism: 2, 3
- Biomass and maintenance functions: 2, 4
- Respiration: 2, 2
- ATP-driven transport: 2, 5
- Glycine, serine, alanine, and threonine metabolism: 2, 1
- Benzoate degradation: 1, 2
- Carbohydrate Metabolism: 1, 1
- Vitamins & Cofactor Biosynthesis: 1, 2
- Alternate Carbon, Butanediol Metabolism: 1, 0
- Pyruvate Met: 1, 1
- Nucleotides: 1, 1
- Purine metabolism (De novo): 1, 2
- Glycerolipid metabolism: 1, 2
- Phenylalanine, tyrosine and tryptophan biosynthesis: 1, 2
- Alternate Carbon and Nitrogen source, Amines and Polyamines Metabolism: 1, 0
- Coenzymes and prosthetic groups: 1, 1
- Cellulose Metabolism: 1, 1
- Other function: 1, 1
- Energy Metabolism: 1, 0
- Fatty acid synthesis: 1, 0
- Phosphate and sulfur: 1, 0
- Glycine, serine and threonine metabolism: 1, 2
- One carbon pool by folate: 1, 1
- Glyoxylate Metabolism: 1, 1
- Glyoxylate and dicarboxylate metabolism: 1, 1
- Calvin cycle/Pentose phosphate pathway: 1, 1
- Glutathione metabolism: 1, 1
- Terpenoid backbone biosynthesis: 1, 0
- Photosynthesis: 1, 1
- Nicotinate and nicotinamide metabolism: 1, 1
- Photorespiration/Glyoxylate Degredation: 1, 0
- Propanoate metabolism: 1, 0
- Redox Metabolism: 1, 1
- Starch metabolism: 1, 1
- Vitamin B6 metabolism: 1, 1
- Raffinose Metabolism: 1, 3
- Alternate Carbon source: 1, 1
- Secondary transporters: 1, 1
- Alanine, aspartate and glutamate metabolism: 1, 1
- Oxidoreduction of electron transfer metabolites: 1, 0
- Sulfur metabolism: 1, 0
- Thiamine metabolism: 1, 0
- Tryptophan metabolism: 1, 4
- Aminosugar metabolism: 1, 0
- UREA CYCLE: 1, 6

Biomass reaction Biomass reaction: 0.000215957 10-Formyltetrahydrofolate + 0.497466 L-Alanine + 0.000215957 S-Adenosyl-L-methionine + 0.286451 L-Arginine + 0.233442 L-Asparagine + 0.233442 L-Aspartate + 52.4155 ATP + 0.00504062 Calcium + 0.00504062 Chloride + 0.000557809 Coenzyme A + 9.68419e-05 Co2+ + 0.129292 CTP + 0.000686609 Cu2+ + 0.0886878 L-Cysteine + 0.0253397 DATP + 0.0261638 DCTP + 0.0261638 DGTP + 0.0253397 DTTP + 0.000215957 Flavin adenine dinucleotide oxidized + 0.00650293 Fe2+ + 0.00756142 Fe3+ + 0.254849 L-Glutamine + 0.254849 L-Glutamate + 0.59329 Glycine + 0.208303 GTP + 47.0666 H2O + 0.0917461 L-Histidine + 0.281354 L-Isoleucine + 0.189029 Potassium + 0.436303 L-Leucine + 0.332324 L-Lysine + 0.148832 L-Methionine + 0.00840103 Magnesium + 0.000215957 5,10-Methylenetetrahydrofolate + 0.000669178 Mn2+ + 9.68419e-05 Menaquinol 8 + 0.00177318 Nicotinamide adenine dinucleotide + 0.000432883 Nicotinamide adenine dinucleotide phosphate + 0.179414 L-Phenylalanine + 0.214074 L-Proline + 0.000215957 Pyridoxal 5'-phosphate + 0.000215957 Riboflavin + 0.208977 L-Serine + 0.004201 Sulfate + 0.000215957 5,6,7,8-Tetrahydrofolate + 0.000215957 Thiamine diphosphate + 0.245675 L-Threonine + 0.0550478 L-Tryptophan + 0.133541 L-Tyrosine + 0.0968419 Undecaprenyl-diphospho-N-acetylmuramoyl-(N-acetylglucosamine)-L-ala-D-glu-meso-2,6-diaminopimeloyl-D-ala-D-ala + 0.139553 UTP + 0.409798 L-Valine + 0.000330231 Zinc => 52.2462 ADP + 52.2462 H+ + 52.242 Phosphate + 0.749462 Diphosphate